Succinyl-CoA degradation in Dissoconium aciculare CBS 342.82

Class: Ketone metabolism. Proteins placed by automatic annotation (unreviewed entries).

Sub-pathway: acetoacetyl-CoA from succinyl-CoA
Step 1 of 1: 3-oxoacid CoA-transferase (EC 2.8.3.5). Genes: K489DRAFT_34114 (A0A6J3LXM1), K489DRAFT_428314 (A0A6J3ME19)
  a 3-oxo acid + succinyl-CoA = a 3-oxoacyl-CoA + succinate [RHEA:24564]
